Organism: Oropetium thomaeum
Source: MapMan bin assignment (PLAZA 5.0)

Genes assigned to this bin (19):
Ot_Chr1_gn30675, Ot_Chr2_g10645, Ot_Chr2_g10809, Ot_Chr2_g17297, Ot_Chr2_g17571, Ot_Chr2_g23456, Ot_Chr3_g11653, Ot_Chr3_g11654, Ot_Chr3_g13042, Ot_Chr3_gn33766, Ot_Chr3_gn34538, Ot_Chr4_g08441, Ot_Chr4_g24864, Ot_Chr4_g25122, Ot_Chr4_gn34866, Ot_Chr5_g03235, Ot_Chr5_g05361, Ot_Chr6_g01920, Ot_Chr7_g13604

MapMan bin: Protein modification > phosphorylation > TKL protein kinase superfamily > G-Lectin protein kinase families > protein kinase (SD-2)
Identifier: 18.4.1.24.2
Parent bin: Protein modification > phosphorylation > TKL protein kinase superfamily > G-Lectin protein kinase families
